L-phenylalanine biosynthesis in Porphyridium purpureum

Class: Amino-acid biosynthesis. Proteins placed by automatic annotation (unreviewed entries).

Other members. Genes: FVE85_4766 (A0A5J4YQA2)
